CTP biosynthesis via de novo pathway in Vibrio proteolyticus NBRC 13287

Class: Pyrimidine metabolism. Proteins placed by automatic annotation (unreviewed entries).

Sub-pathway: UDP from UMP (UMPK route)
Step 1 of 1: UMP kinase (EC 2.7.4.22). Genes: pyrH (VPR01S_10_00680, U3A3H2)
  UMP + ATP = UDP + ADP [RHEA:24400]

Sub-pathway: CTP from UDP
Step 2 of 2: CTP synthase (glutamine hydrolyzing) (EC 6.3.4.2). Genes: pyrG (VPR01S_21_00410, U2ZMG3)
  UTP + L-glutamine + ATP + H2O = CTP + L-glutamate + ADP + phosphate + 2 H(+) [RHEA:26426]
  UTP + NH4(+) + ATP = CTP + ADP + phosphate + 2 H(+) [RHEA:16597]
  L-glutamine + H2O = L-glutamate + NH4(+) [RHEA:15889]
